EMBL GEMs Sulfurovum riftiae 1812E: Tyrosine, Tryptophan, and Phenylalanine Metabolism
Organism: Sulfurovum riftiae 1812E
19 reactions and 21 genes.
The model file names no subsystems; reactions are grouped by the subsystem or pathway that their identifiers have in BiGG, VMH, KEGG or MetaCyc, so a group may be only a fragment of its pathway.

- D-Erythrose 4-phosphate + H2O + Phosphoenolpyruvate -> 2-Dehydro-3-deoxy-D-arabino-heptonate 7-phosphate + Phosphate in the cytosol. 3-deoxy-D-arabino-heptulosonate 7-phosphate synthetase (EC 2.5.1.54), encoded by WP_067332679.1.
- 2-Dehydro-3-deoxy-D-arabino-heptonate 7-phosphate -> 3-Dehydroquinate + Phosphate in the cytosol. 3-dehydroquinate synthase (EC 4.2.3.4), encoded by WP_067328970.1.
- 3-Dehydroquinate -> 3-Dehydroshikimate + H2O in the cytosol. 3-dehydroquinate dehydratase, irreversible (EC 4.2.1.10), encoded by WP_067331952.1.
- 3-Dehydroshikimate + H+ + Nicotinamide adenine dinucleotide phosphate - reduced <-> Nicotinamide adenine dinucleotide phosphate + Shikimate in the cytosol. Shikimate dehydrogenase (EC 1.1.1.282), encoded by WP_067332673.1.
- ATP + Shikimate -> ADP + H+ + Shikimate 5-phosphate in the cytosol. Shikimate kinase (EC 2.7.1.71), encoded by WP_067330333.1.
- Phosphoenolpyruvate + Shikimate 5-phosphate <-> 5-O-(1-Carboxyvinyl)-3-phosphoshikimate + Phosphate in the cytosol. 3-phosphoshikimate 1-carboxyvinyltransferase (EC 2.5.1.19), encoded by WP_067330616.1.
- 5-O-(1-Carboxyvinyl)-3-phosphoshikimate -> Chorismate + Phosphate in the cytosol. Chorismate synthase (EC 4.2.3.5), encoded by WP_067331413.1.
- Chorismate + L-Glutamine -> Anthranilate + L-Glutamate + H+ + Pyruvate in the cytosol. Anthranilate synthase (EC 4.1.3.27), encoded by WP_067332670.1 or (WP_067329512.1 and WP_067332670.1).
- Anthranilate + 5-Phospho-alpha-D-ribose 1-diphosphate -> Diphosphate + N-(5-Phospho-D-ribosyl)anthranilate in the cytosol. Anthranilate phosphoribosyltransferase (EC 2.4.2.18), encoded by WP_067328517.1 or WP_067330073.1 or WP_067332670.1.
- N-(5-Phospho-D-ribosyl)anthranilate -> 1-(2-Carboxyphenylamino)-1-deoxy-D-ribulose 5-phosphate in the cytosol. Phosphoribosylanthranilate isomerase (irreversible) (EC 5.3.1.24), encoded by WP_067331606.1.
- 1-(2-Carboxyphenylamino)-1-deoxy-D-ribulose 5-phosphate + H+ -> C'-(3-Indolyl)-glycerol 3-phosphate + CO2 + H2O in the cytosol. Indole-3-glycerol-phosphate synthase (EC 4.1.1.48), encoded by WP_067328284.1.
- C'-(3-Indolyl)-glycerol 3-phosphate + L-Serine -> Glyceraldehyde 3-phosphate + H2O + L-Tryptophan in the cytosol. Tryptophan synthase (indoleglycerol phosphate) (EC 4.2.1.20), encoded by WP_067331670.1 or (WP_067331670.1 and WP_067332088.1).
- C'-(3-Indolyl)-glycerol 3-phosphate -> Glyceraldehyde 3-phosphate + Indole in the cytosol. Tryptophan synthase (indoleglycerol phosphate) (EC 4.2.1.20), encoded by WP_067331670.1.
- Indole + L-Serine -> H2O + L-Tryptophan in the cytosol. Tryptophan synthase (indole) (EC 4.2.1.20), encoded by WP_067332088.1.
- 2-Oxoglutarate + L-Phenylalanine <-> L-Glutamate + Phenylpyruvate in the cytosol. Phenylalanine transaminase (EC 2.6.1.9), encoded by WP_067328599.1 or WP_067330154.1 or WP_067331199.1 or WP_067331322.1.
- 2-Oxoglutarate + L-Tyrosine <-> 3-(4-Hydroxyphenyl)pyruvate + L-Glutamate in the cytosol. Tyrosine transaminase (EC 2.6.1.1, 2.6.1.5, 2.6.1.57), encoded by WP_067328599.1 or WP_067331199.1 or WP_067331322.1.
- Chorismate -> Prephenate in the cytosol. Chorismate mutase (EC 5.4.99.5), encoded by WP_067331323.1.
- Nicotinamide adenine dinucleotide + Prephenate -> 3-(4-Hydroxyphenyl)pyruvate + CO2 + Nicotinamide adenine dinucleotide - reduced in the cytosol. Prephenate dehydrogenase (EC 1.3.1.12), encoded by WP_067331280.1.
- H+ + Prephenate -> CO2 + H2O + Phenylpyruvate in the cytosol. Prephenate dehydratase (EC 4.2.1.91), encoded by WP_067331323.1.